CDP-diacylglycerol biosynthesis in Marinifilum flexuosum

Class: Phospholipid metabolism. Proteins placed by automatic annotation (unreviewed entries).

Sub-pathway: CDP-diacylglycerol from sn-glycerol 3-phosphate
Step 3 of 3: phosphatidate cytidylyltransferase (EC 2.7.7.41). Genes: BXY64_0671 (A0A419X7H6)
  a 1,2-diacyl-sn-glycero-3-phosphate + CTP + H(+) = a CDP-1,2-diacyl-sn-glycerol + diphosphate [RHEA:16229]
